5-phospho-alpha-D-ribose 1-diphosphate biosynthesis in Hartmannibacter diazotrophicus

Class: Metabolic intermediate biosynthesis. Proteins placed by automatic annotation (unreviewed entries).

Sub-pathway: 5-phospho-alpha-D-ribose 1-diphosphate from D-ribose 5-phosphate (route I)
Step 1 of 1: ribose-phosphate diphosphokinase (EC 2.7.6.1). Genes: prs (HDIA_3525, A0A2C9D9W3)
  D-ribose 5-phosphate + ATP = 5-phospho-alpha-D-ribose 1-diphosphate + AMP + H(+) [RHEA:15609]

Sub-pathway: 5-phospho-alpha-D-ribose 1-diphosphate from D-ribose 5-phosphate (route II)
Step 3 of 3: ribose 1,5-bisphosphate phosphokinase (EC 2.7.4.23). Genes: phnN2 (HDIA_1782, A0A2C9D523)
  alpha-D-ribose 1,5-bisphosphate + ATP = 5-phospho-alpha-D-ribose 1-diphosphate + ADP [RHEA:20109]

Not placed at a step:
Member: phosphopentomutase (EC 5.4.2.7). Genes: deoB (HDIA_0663, A0A2C9D1U6)
  2-deoxy-alpha-D-ribose 1-phosphate = 2-deoxy-D-ribose 5-phosphate [RHEA:27658]
  alpha-D-ribose 1-phosphate = D-ribose 5-phosphate [RHEA:18793]
